Type II secretion/Type IV pili in Shigella flexneri 2a 301

Genome GCF_000006925.2 (Gammaproteobacteria); 10 of 27 orthologous groups present.

- GspD, Type II/type III secretion systems/type IV pilus secretin GspD/PulD/PilQ/YscC/InvG/EscC/HrcC,GspD/ SctC family (COG1450): CP0145 (NP_858278.1, 566 aa)
- GspF, Type II secretion system/type IV pilus membrane platform protein GspF/PulF/PilC (COG1459): SF0103 (NP_706061.1, 400 aa)
- GspL, Type II secretion system/type IV pilus alignment protein GspL/PulL/PilM (COG4972): SF3413 (NP_709167.2, 268 aa)
- GspM, Type II secretion system/type IV pilus alignment protein GspM/PulM/PilN (COG3166): SF3412 (NP_709166.1, 179 aa)
- GspS, Type II secretion system pilotin GspS/PulS/OutS/YacC (COG6002): SF0120 (NP_706075.1, 172 aa)
- ComE, Type II secretion system/DNA uptake membrane channel ComE/HofQ (COG4796): SF3409 (NP_709164.2, 412 aa)
- PulJ, Type II secretion system protein PulJ/XcpW (COG4795): SF2835a (YP_008439276.1, 187 aa)
- PilA, Type IV pilus major pilin PilA (COG4969): SF0105 (NP_706062.1, 146 aa)
- PilT, Type IV pilus retraction ATPase PilT/PilU (COG2805): SF2942 (NP_708715.2, 341 aa)
- PilV, Type IV pilus minor pilin/pseudopilin PilV (COG4967): SF2834 (NP_708614.2, 116 aa)
Not found in this genome: EpsS (COG6003), FimT (COG4970), GspC (COG3031), GspE (COG2804), GspN (COG6001), GspO (COG1989), GspO (COG2165), PilO (COG3167), FimV (COG3170), PilE (COG4968), PilF (COG3063), PilJ (COG6004), PilW (COG4966), PilX (COG4726), PilY1 (COG3419), PilX2 (COG6006), PilY2 (COG6005)
